Glycolysis in Flavobacterium hydrocarbonoxydans

Class: Carbohydrate degradation. Proteins placed by automatic annotation (unreviewed entries).

Sub-pathway: D-glyceraldehyde 3-phosphate and glycerone phosphate from D-glucose
Step 2 of 4: glucose-6-phosphate isomerase (EC 5.3.1.9). Genes: pgi (GON26_04265, A0A6I4NL27)
  alpha-D-glucose 6-phosphate = beta-D-fructose 6-phosphate [RHEA:11816]
Step 3 of 4: 6-phosphofructokinase (EC 2.7.1.11). Genes: pfkA (GON26_02650, A0A6I4NF86)
  beta-D-fructose 6-phosphate + ATP = beta-D-fructose 1,6-bisphosphate + ADP + H(+) [RHEA:16109]
Step 4 of 4: fructose-bisphosphate aldolase (EC 4.1.2.13). Genes: fbaA (GON26_15390, A0A6I4NNU1)
  beta-D-fructose 1,6-bisphosphate = D-glyceraldehyde 3-phosphate + dihydroxyacetone phosphate [RHEA:14729]

Sub-pathway: D-glyceraldehyde 3-phosphate from glycerone phosphate
Step 1 of 1: triose-phosphate isomerase (EC 5.3.1.1). Genes: tpiA (GON26_00640, A0A6I4NG25)
  D-glyceraldehyde 3-phosphate = dihydroxyacetone phosphate [RHEA:18585]

Sub-pathway: pyruvate from D-glyceraldehyde 3-phosphate
Step 2 of 5: phosphoglycerate kinase (EC 2.7.2.3). Genes: pgk (GON26_05210, A0A6I4NPX9)
  (2R)-3-phosphoglycerate + ATP = (2R)-3-phospho-glyceroyl phosphate + ADP [RHEA:14801]
Step 3 of 5: phosphoglycerate mutase (2,3-diphosphoglycerate-dependent) (EC 5.4.2.11); phosphoglycerate mutase (2,3-diphosphoglycerate-independent) (EC 5.4.2.12). Genes: gpmI (GON26_13010, A0A6I4NMD2)
  (2R)-2-phosphoglycerate = (2R)-3-phosphoglycerate [RHEA:15901]
Step 4 of 5: phosphopyruvate hydratase (EC 4.2.1.11). Genes: eno (GON26_08825, A0A6I4NPF6)
  (2R)-2-phosphoglycerate = phosphoenolpyruvate + H2O [RHEA:10164]
Step 5 of 5: pyruvate kinase (EC 2.7.1.40). Genes: pyk (GON26_19745, A0A6I4NU42)
  pyruvate + ATP = phosphoenolpyruvate + ADP + H(+) [RHEA:18157]
